Organism: Arthrobacter cupressi. Proteins placed by automatic annotation (unreviewed entries).

Sub-pathway: L-kynurenine from L-tryptophan
Step 1 of 2: tryptophan 2,3-dioxygenase (EC 1.13.11.11). Genes: kynA (SAMN05216555_108100, A0A1G8RX91)
  L-tryptophan + O2 = N-formyl-L-kynurenine [RHEA:24536]

Pathway: L-tryptophan degradation via kynurenine pathway (amino-acid degradation) in Arthrobacter cupressi.
